Nitrogen metabolism - Nocardioides anomalus
KEGG pathway nano00910
Organism: Nocardioides anomalus (Prokaryotes > Bacteria > Actinomycetota > Nocardioides)
Projected from a reference pathway through KEGG orthologs, so not all of it need apply to this organism.
Only part of this genome's gene assignments is listed here.
Class: Metabolism > Energy metabolism

Reactions:
* Nitrite => Ammonia. Ammonia + 3 NAD+ + 2 H2O <=> Nitrite + 3 NADH + 3 H+ (R00787, EC 1.7.1.15). Catalysed by nitrite reductase (NADH) small subunit: nirD (G5V58_18875).
* Carbamoyl phosphate => Carbamate. ATP + Carbamate <=> ADP + Carbamoyl phosphate (R01395, EC 2.7.2.2). Catalysed by carbamate kinase: G5V58_15300.
* Ammonia => L-Glutamine. ATP + L-Glutamate + Ammonia <=> ADP + Orthophosphate + L-Glutamine (R00253, EC 6.3.1.2). Catalysed by glutamine synthetase: G5V58_10610, glnA (G5V58_13630), glnA (G5V58_13825).
* L-Glutamate <=> Ammonia. L-Glutamate + NAD+ + H2O <=> 2-Oxoglutarate + Ammonia + NADH + H+ (R00243, EC 1.4.1.2). Catalysed by glutamate dehydrogenase: G5V58_16780.
* L-Glutamate <=> Ammonia. L-Glutamate + NADP+ + H2O <=> 2-Oxoglutarate + Ammonia + NADPH + H+ (R00248, EC 1.4.1.13). Catalysed by glutamate synthase (NADPH) large chain: gltB (G5V58_07395); glutamate synthase (NADPH) small chain: G5V58_07400.
* L-Glutamine => L-Glutamate. 2 L-Glutamate + NADP+ <=> L-Glutamine + 2-Oxoglutarate + NADPH + H+ (R00114, EC 1.4.1.13). Catalysed by glutamate synthase (NADPH) large chain: gltB; glutamate synthase (NADPH) small chain: G5V58_07400.
* CO2 => HCO3-. HCO3- + H+ <=> CO2 + H2O (R10092, EC 4.2.1.1). Catalysed by carbonic anhydrase: G5V58_07770.
* 2-Nitropropane => Nitrite. Ethylnitronate + Oxygen + Reduced FMN <=> Acetaldehyde + Nitrite + FMN + H2O (R00025, EC 1.13.12.16). Catalysed by nitronate monooxygenase: G5V58_08080.
